Phosphatidylinositol phosphate biosynthesis in Aquila chrysaetos chrysaetos

Class: Phospholipid metabolism. Proteins placed by automatic annotation (unreviewed entries).

Member: phosphatidylinositol-4,5-bisphosphate 3-kinase (EC 2.7.1.153); non-specific serine/threonine protein kinase (EC 2.7.11.1); phosphatidylinositol 3-kinase (EC 2.7.1.137); phosphatidylinositol-4-phosphate 3-kinase (EC 2.7.1.154). Genes: PIK3CG (A0A663EN11)
  a 1,2-diacyl-sn-glycero-3-phospho-(1D-myo-inositol-4,5-bisphosphate) + ATP = a 1,2-diacyl-sn-glycero-3-phospho-(1D-myo-inositol-3,4,5-trisphosphate) + ADP + H(+) [RHEA:21292]
  L-seryl-[protein] + ATP = O-phospho-L-seryl-[protein] + ADP + H(+) [RHEA:17989]
  a 1,2-diacyl-sn-glycero-3-phospho-(1D-myo-inositol) + ATP = a 1,2-diacyl-sn-glycero-3-phospho-(1D-myo-inositol-3-phosphate) + ADP + H(+) [RHEA:12709]
  a 1,2-diacyl-sn-glycero-3-phospho-(1D-myo-inositol 4-phosphate) + ATP = a 1,2-diacyl-sn-glycero-3-phospho-(1D-myo-inositol-3,4-bisphosphate) + ADP + H(+) [RHEA:18373]
Member: phosphatidylinositol-4,5-bisphosphate 3-kinase (EC 2.7.1.153); non-specific serine/threonine protein kinase (EC 2.7.11.1); phosphatidylinositol 3-kinase (EC 2.7.1.137). Genes: PIK3CA (A0A663E447)
  a 1,2-diacyl-sn-glycero-3-phospho-(1D-myo-inositol-4,5-bisphosphate) + ATP = a 1,2-diacyl-sn-glycero-3-phospho-(1D-myo-inositol-3,4,5-trisphosphate) + ADP + H(+) [RHEA:21292]
  L-seryl-[protein] + ATP = O-phospho-L-seryl-[protein] + ADP + H(+) [RHEA:17989]
  a 1,2-diacyl-sn-glycero-3-phospho-(1D-myo-inositol) + ATP = a 1,2-diacyl-sn-glycero-3-phospho-(1D-myo-inositol-3-phosphate) + ADP + H(+) [RHEA:12709]
  1-octadecanoyl-2-(5Z,8Z,11Z,14Z)-eicosatetraenoyl-sn-glycero-3-phospho-1D-myo-inositol 4,5-bisphosphate + ATP = 1-octadecanoyl-2-(5Z,8Z,11Z,14Z-eicosatetraenoyl)-sn-glycero-3-phospho-(1D-myo-inositol 3,4,5-triphosphate) + ADP + H(+) [RHEA:43396]
  1,2-dioctanoyl-sn-glycero-3-phospho-(1D-myo-inositol-4,5-bisphosphate) + ATP = 1,2-dioctanoyl-sn-glycero-3-phospho-(1D-myo-inositol-3,4,5-trisphosphate) + ADP + H(+) [RHEA:55632]
Member: phosphatidylinositol-4,5-bisphosphate 3-kinase (EC 2.7.1.153); non-specific serine/threonine protein kinase (EC 2.7.11.1). Genes: PIK3CB (A0A663E764)
  a 1,2-diacyl-sn-glycero-3-phospho-(1D-myo-inositol-4,5-bisphosphate) + ATP = a 1,2-diacyl-sn-glycero-3-phospho-(1D-myo-inositol-3,4,5-trisphosphate) + ADP + H(+) [RHEA:21292]
  L-seryl-[protein] + ATP = O-phospho-L-seryl-[protein] + ADP + H(+) [RHEA:17989]
  1-octadecanoyl-2-(5Z,8Z,11Z,14Z)-eicosatetraenoyl-sn-glycero-3-phospho-1D-myo-inositol 4,5-bisphosphate + ATP = 1-octadecanoyl-2-(5Z,8Z,11Z,14Z-eicosatetraenoyl)-sn-glycero-3-phospho-(1D-myo-inositol 3,4,5-triphosphate) + ADP + H(+) [RHEA:43396]
Member: phosphatidylinositol-4,5-bisphosphate 3-kinase (EC 2.7.1.153); phosphatidylinositol 3-kinase (EC 2.7.1.137). Genes: PIK3CD (A0A663F4N8)
  a 1,2-diacyl-sn-glycero-3-phospho-(1D-myo-inositol-4,5-bisphosphate) + ATP = a 1,2-diacyl-sn-glycero-3-phospho-(1D-myo-inositol-3,4,5-trisphosphate) + ADP + H(+) [RHEA:21292]
  1-octadecanoyl-2-(5Z,8Z,11Z,14Z)-eicosatetraenoyl-sn-glycero-3-phospho-1D-myo-inositol 4,5-bisphosphate + ATP = 1-octadecanoyl-2-(5Z,8Z,11Z,14Z-eicosatetraenoyl)-sn-glycero-3-phospho-(1D-myo-inositol 3,4,5-triphosphate) + ADP + H(+) [RHEA:43396]
  a 1,2-diacyl-sn-glycero-3-phospho-(1D-myo-inositol) + ATP = a 1,2-diacyl-sn-glycero-3-phospho-(1D-myo-inositol-3-phosphate) + ADP + H(+) [RHEA:12709]
